Organism: Zea mays
Source: MapMan bin assignment (PLAZA 5.0)

Component ALA (16):
LOC100193152 LOC100304270 LOC100501310 LOC103629310 LOC103630019 LOC103631301 LOC103633369 LOC103638375 LOC103638467 LOC103641553 LOC103643332 LOC103643580 LOC103650024 Zm00001eb015510 Zm00001eb015520 Zm00001eb420550

Regulatory component ALIS (10):
- LOC100193072 (cell division control protein 50)
- LOC100273403 (Putative ALA-interacting subunit 2)
- LOC100280401 (uncharacterized LOC100280401)
- LOC100282354 (uncharacterized LOC100282354)
- LOC100283092 (cell division control protein 50)
- LOC100284477 (uncharacterized LOC100284477)
- LOC100384483 (ALA-interacting subunit 1)
- LOC103628328 (ALA-interacting subunit 3)
- Zm00001eb319170
- Zm00001eb431770

MapMan bin: Solute transport > primary active transport > P-type ATPase superfamily > P4 family > phospholipid flippase complex
Identifier: 24.1.2.4.1
Parent bin: Solute transport > primary active transport > P-type ATPase superfamily > P4 family
Child terms with annotated genes: Solute transport > primary active transport > P-type ATPase superfamily > P4 family > phospholipid flippase complex > P4-type ATPase component ALA (16); Solute transport > primary active transport > P-type ATPase superfamily > P4 family > phospholipid flippase complex > regulatory component ALIS (10)
